Hypericibacter-adhaerens (paromita98/RECONSTRUCTION-OF-GENOME-SCALE-METABOLIC-MODEL): odd iso-branched-chain fatty acid biosynthesis
Organism: Hypericibacter adhaerens
71 reactions and 22 genes.

reaction | equation | compartment | EC | gene rule | PMID
rxn00806_c0: L-Leucine:2-oxoglutarate aminotransferase | 2-Oxoglutarate + L-Leucine ⇌ L-Glutamate + 4MOP | cytosol | 2.6.1.42 | NZ_CP042582_1_1066852_1067685 | -
rxn00903_c0: L-Valine:2-oxoglutarate aminotransferase | 2-Oxoglutarate + L-Valine ⇌ L-Glutamate + 3-Methyl-2-oxobutanoate | cytosol | 2.6.1.42 | NZ_CP042582_1_1066852_1067685 | -
rxn01575_c0: L-Isoleucine:2-oxoglutarate aminotransferase | 2-Oxoglutarate + L-Isoleucine ⇌ L-Glutamate + 3MOP | cytosol | 2.6.1.42 | NZ_CP042582_1_1066852_1067685 | -
rxn02269_c0: (S)-3-methyl-2-oxopentanoate:NAD+ 2-oxidoreductase (CoA-methylbutanoylating) | NAD + CoA + 3MOP → CO2 + NADH + 2-Methylbutyryl-CoA | cytosol | 1.2.1.25 | (NZ_CP042582_1_2494176_2495123 or NZ_CP042582_1_4568442_4567513) and NZ_CP042582_1_4569327_4567924 | -
rxn00899_c0: 3-methyl-2-oxobutanoate:NAD+ oxidoreductase (CoA-mehtylpropanoylating) | NAD + CoA + 3-Methyl-2-oxobutanoate → CO2 + NADH + Isobutyryl-CoA | cytosol | 1.2.1.25 | (NZ_CP042582_1_2494176_2495123 or NZ_CP042582_1_4568442_4567513) and NZ_CP042582_1_4569327_4567924 | -
rxn01207_c0: 4-methyl-2-oxopentanoate:NAD+ oxidoreductase (CoA-mehtylpropanoylating) | NAD + CoA + 4MOP → CO2 + NADH + Isovaleryl-CoA | cytosol | 1.2.1.25 | (NZ_CP042582_1_2494176_2495123 or NZ_CP042582_1_4568442_4567513) and NZ_CP042582_1_4569327_4567924 | -
rxn05324_c0: Dodecanoyl-[acyl-carrier protein]:malonyl-CoA C-acyltransferase(decarboxylating, oxoacyl- and enoyl-reducing) | H+ + NADH + (2E)-Dodecenoyl-[acp] → NAD + Dodecanoyl-ACP | cytosol | 2.3.1.86 | NZ_CP042582_1_1697096_1695576 or NZ_CP042582_1_1995473_1993839 or NZ_CP042582_1_2421667_2423262 or NZ_CP042582_1_289610_288066 or NZ_CP042582_1_3287269_3285674 or NZ_CP042582_1_4193535_4194311 or NZ_CP042582_1_4995552_4996958 or NZ_CP042582_1_5306979_5308640 or NZ_CP042582_1_5761636_5760167 or NZ_CP042582_1_972884_972138 | -
rxn05345_c0: dodecanoyl-[acyl-carrier-protein]:malonyl-[acyl-carrier-protein] C-acyltransferase (decarboxylating) | H+ + Dodecanoyl-ACP + Malonyl-acyl-carrierprotein- → CO2 + 3-oxotetradecanoyl-acp + ACP | cytosol | 2.3.1.179, 2.3.1.41 | NZ_CP042582_1_1431683_1432903 or NZ_CP042582_1_1697096_1695576 or NZ_CP042582_1_1912741_1911539 or NZ_CP042582_1_1995473_1993839 or NZ_CP042582_1_2421667_2423262 or NZ_CP042582_1_289610_288066 or NZ_CP042582_1_3019365_3018400 or NZ_CP042582_1_3287269_3285674 or NZ_CP042582_1_3325721_3324504 or NZ_CP042582_1_3498466_3497210 or NZ_CP042582_1_4995552_4996958 or NZ_CP042582_1_5306979_5308640 or NZ_CP042582_1_5761636_5760167 | -
rxn05342_c0: (3R)-3-Hydroxytetradecanoyl-[acyl-carrier-protein]:NADP+ oxidoreductase | NADP + HMA ⇌ H+ + NADPH + 3-oxotetradecanoyl-acp | cytosol | 2.3.1.86 | NZ_CP042582_1_1697096_1695576 or NZ_CP042582_1_1995473_1993839 or NZ_CP042582_1_2421667_2423262 or NZ_CP042582_1_289610_288066 or NZ_CP042582_1_3287269_3285674 or NZ_CP042582_1_3499693_3498959 or NZ_CP042582_1_4995552_4996958 or NZ_CP042582_1_5306979_5308640 or NZ_CP042582_1_5761636_5760167 | -
rxn06556_c0: Dodecanoyl-[acyl-carrier-protein] hydrolase | H2O + Dodecanoyl-ACP → H+ + ACP + ddca | cytosol | 3.1.2.21 | NZ_CP042582_1_1708178_1706007 or NZ_CP042582_1_757446_759527 | -
rxn05329_c0: (3R)-3-Hydroxybutanoyl-[acyl-carrier-protein] hydro-lyase | (R)-3-Hydroxybutanoyl-[acyl-carrier protein] → H2O + But-2-enoyl-[acyl-carrier protein] | cytosol | 4.2.1.59, 4.2.1.58, 4.2.1.60, 4.2.1.61 | - | -
rxn05322_c0: Butyryl-[acyl-carrier protein]:malonyl-CoA C-acyltransferase(decarboxylating, oxoacyl- and enoyl-reducing) | H+ + NADH + But-2-enoyl-[acyl-carrier protein] → NAD + Butyryl-ACP | cytosol | 2.3.1.86 | NZ_CP042582_1_1697096_1695576 or NZ_CP042582_1_1995473_1993839 or NZ_CP042582_1_2421667_2423262 or NZ_CP042582_1_289610_288066 or NZ_CP042582_1_3287269_3285674 or NZ_CP042582_1_4193535_4194311 or NZ_CP042582_1_4995552_4996958 or NZ_CP042582_1_5306979_5308640 or NZ_CP042582_1_5761636_5760167 or NZ_CP042582_1_972884_972138 | -
rxn05346_c0: butyryl-[acyl-carrier protein]:malonyl-[acyl-carrier-protein] C-acyltransferase (decarboxylating) | H+ + Butyryl-ACP + Malonyl-acyl-carrierprotein- → CO2 + 3-Oxohexanoyl-[acp] + ACP | cytosol | 2.3.1.179, 2.3.1.41 | NZ_CP042582_1_1431683_1432903 or NZ_CP042582_1_1697096_1695576 or NZ_CP042582_1_1912741_1911539 or NZ_CP042582_1_1995473_1993839 or NZ_CP042582_1_2421667_2423262 or NZ_CP042582_1_289610_288066 or NZ_CP042582_1_3019365_3018400 or NZ_CP042582_1_3287269_3285674 or NZ_CP042582_1_3325721_3324504 or NZ_CP042582_1_3498466_3497210 or NZ_CP042582_1_4995552_4996958 or NZ_CP042582_1_5306979_5308640 or NZ_CP042582_1_5761636_5760167 | -
rxn05337_c0: (3R)-3-Hydroxyhexanoyl-[acyl-carrier-protein]:NADP+ oxidoreductase | NADP + D-3-Hydroxyhexanoyl-[acp] ⇌ H+ + NADPH + 3-Oxohexanoyl-[acp] | cytosol | 2.3.1.86 | NZ_CP042582_1_1697096_1695576 or NZ_CP042582_1_1995473_1993839 or NZ_CP042582_1_2421667_2423262 or NZ_CP042582_1_289610_288066 or NZ_CP042582_1_3287269_3285674 or NZ_CP042582_1_3499693_3498959 or NZ_CP042582_1_4995552_4996958 or NZ_CP042582_1_5306979_5308640 or NZ_CP042582_1_5761636_5760167 | -
rxn05353_c0: Butyryl-[acyl-carrier protein]:malonyl-CoA C-acyltransferase(decarboxylating, oxoacyl- and enoyl-reducing and thioester-hydrolysing) | H+ + NADPH + But-2-enoyl-[acyl-carrier protein] → NADP + Butyryl-ACP | cytosol | 1.3.1.39, 1.3.1.10 | NZ_CP042582_1_4193535_4194311 | -
rxn07981_c0: 3-hydroxyacyl-[acyl-carrier-protein] dehydratase (n-C4:0) | (R)-3-Hydroxyacyl-[acyl-carrier protein] ⇌ H2O + But-2-enoyl-[acyl-carrier protein] | cytosol | 4.2.1.59, 4.2.1.58, 4.2.1.60, 4.2.1.61 | - | -
rxn05330_c0: (3R)-3-Hydroxybutanoyl-[acyl-carrier-protein] hydro-lyase | D-3-Hydroxyhexanoyl-[acp] ⇌ H2O + (2E)-Hexenoyl-[acp] | cytosol | 2.3.1.86 | NZ_CP042582_1_1697096_1695576 or NZ_CP042582_1_1995473_1993839 or NZ_CP042582_1_2421667_2423262 or NZ_CP042582_1_289610_288066 or NZ_CP042582_1_3287269_3285674 or NZ_CP042582_1_4995552_4996958 or NZ_CP042582_1_5306979_5308640 or NZ_CP042582_1_5761636_5760167 | -
rxn05326_c0: Hexanoyl-[acyl-carrier protein]:malonyl-CoA C-acyltransferase(decarboxylating, oxoacyl- and enoyl-reducing) | H+ + NADH + (2E)-Hexenoyl-[acp] → NAD + Hexanoyl-ACP | cytosol | 2.3.1.86 | NZ_CP042582_1_1697096_1695576 or NZ_CP042582_1_1995473_1993839 or NZ_CP042582_1_2421667_2423262 or NZ_CP042582_1_289610_288066 or NZ_CP042582_1_3287269_3285674 or NZ_CP042582_1_4193535_4194311 or NZ_CP042582_1_4995552_4996958 or NZ_CP042582_1_5306979_5308640 or NZ_CP042582_1_5761636_5760167 or NZ_CP042582_1_972884_972138 | -
rxn05350_c0: hexanoyl-[acyl-carrier protein]:malonyl-[acyl-carrier-protein] C-acyltransferase (decarboxylating) | H+ + Hexanoyl-ACP + Malonyl-acyl-carrierprotein- → CO2 + 3-oxooctanoyl-acp + ACP | cytosol | 2.3.1.179, 2.3.1.41 | NZ_CP042582_1_1431683_1432903 or NZ_CP042582_1_1697096_1695576 or NZ_CP042582_1_1912741_1911539 or NZ_CP042582_1_1995473_1993839 or NZ_CP042582_1_2421667_2423262 or NZ_CP042582_1_289610_288066 or NZ_CP042582_1_3019365_3018400 or NZ_CP042582_1_3287269_3285674 or NZ_CP042582_1_3325721_3324504 or NZ_CP042582_1_3498466_3497210 or NZ_CP042582_1_4995552_4996958 or NZ_CP042582_1_5306979_5308640 or NZ_CP042582_1_5761636_5760167 | -
rxn05341_c0: (3R)-3-Hydroxyoctanoyl-[acyl-carrier-protein]:NADP+ oxidoreductase | NADP + (R)-3-Hydroxyoctanoyl-[acyl-carrier protein] ⇌ H+ + NADPH + 3-oxooctanoyl-acp | cytosol | 2.3.1.86 | NZ_CP042582_1_1697096_1695576 or NZ_CP042582_1_1995473_1993839 or NZ_CP042582_1_2421667_2423262 or NZ_CP042582_1_289610_288066 or NZ_CP042582_1_3287269_3285674 or NZ_CP042582_1_3499693_3498959 or NZ_CP042582_1_4995552_4996958 or NZ_CP042582_1_5306979_5308640 or NZ_CP042582_1_5761636_5760167 | -
rxn05357_c0: Hexanoyl-[acyl-carrier protein]:oxoacyl- and enoyl-reducing and thioester-hydrolysing) | H+ + NADPH + (2E)-Hexenoyl-[acp] → NADP + Hexanoyl-ACP | cytosol | 2.3.1.86, 2.3.1.85 | NZ_CP042582_1_1697096_1695576 or NZ_CP042582_1_1995473_1993839 or NZ_CP042582_1_2421667_2423262 or NZ_CP042582_1_289610_288066 or NZ_CP042582_1_3287269_3285674 or NZ_CP042582_1_4193535_4194311 or NZ_CP042582_1_4995552_4996958 or NZ_CP042582_1_5306979_5308640 or NZ_CP042582_1_5761636_5760167 | -
rxn05332_c0: (3R)-3-Hydroxypalmitoyl-[acyl-carrier-protein] hydro-lyase | R-3-hydroxypalmitoyl-acyl-carrierprotein- ⇌ H2O + (2E)-Hexadecenoyl-[acp] | cytosol | 2.3.1.86 | NZ_CP042582_1_1697096_1695576 or NZ_CP042582_1_1995473_1993839 or NZ_CP042582_1_2421667_2423262 or NZ_CP042582_1_289610_288066 or NZ_CP042582_1_3287269_3285674 or NZ_CP042582_1_4995552_4996958 or NZ_CP042582_1_5306979_5308640 or NZ_CP042582_1_5761636_5760167 | -
rxn05328_c0: Hexadecanoyl-[acyl-carrier protein]:malonyl-CoA C-acyltransferase(decarboxylating, oxoacyl- and enoyl-reducing) | H+ + NADH + (2E)-Hexadecenoyl-[acp] → NAD + hexadecanoyl-acp | cytosol | 2.3.1.86 | NZ_CP042582_1_1697096_1695576 or NZ_CP042582_1_1995473_1993839 or NZ_CP042582_1_2421667_2423262 or NZ_CP042582_1_289610_288066 or NZ_CP042582_1_3287269_3285674 or NZ_CP042582_1_4193535_4194311 or NZ_CP042582_1_4995552_4996958 or NZ_CP042582_1_5306979_5308640 or NZ_CP042582_1_5761636_5760167 or NZ_CP042582_1_972884_972138 | -
rxn05354_c0: Hexadecanoyl-[acyl-carrier protein:malonyl-CoA C-acyltransferase(decarboxylating, oxoacyl- and enoyl-reducing and thioester-hydrolysing) | H+ + NADPH + (2E)-Hexadecenoyl-[acp] → NADP + hexadecanoyl-acp | cytosol | 2.3.1.86, 2.3.1.85 | NZ_CP042582_1_1697096_1695576 or NZ_CP042582_1_1995473_1993839 or NZ_CP042582_1_2421667_2423262 or NZ_CP042582_1_289610_288066 or NZ_CP042582_1_3287269_3285674 or NZ_CP042582_1_4193535_4194311 or NZ_CP042582_1_4995552_4996958 or NZ_CP042582_1_5306979_5308640 or NZ_CP042582_1_5761636_5760167 | -
rxn08392_c0: trans hexadecenoyl-[acp] reductase | H+ + NADH + (2E)-Hexadecenoyl-[acp] → NAD + Palmitoyl-ACP | cytosol | 1.3.1.9 | NZ_CP042582_1_4193535_4194311 or NZ_CP042582_1_972884_972138 | -
rxn08393_c0: trans hexadecenoyl-[acp] reductase (NADPH, B-specific) | H+ + NADPH + (2E)-Hexadecenoyl-[acp] ⇌ NADP + Palmitoyl-ACP | cytosol | 1.3.1.39, 1.3.1.10 | NZ_CP042582_1_4193535_4194311 | -
rxn05334_c0: (3R)-3-Hydroxybutanoyl-[acyl-carrier-protein] hydro-lyase | (R)-3-Hydroxyoctanoyl-[acyl-carrier protein] → H2O + (2E)-Octenoyl-[acp] | cytosol | 2.3.1.86 | NZ_CP042582_1_1697096_1695576 or NZ_CP042582_1_1995473_1993839 or NZ_CP042582_1_2421667_2423262 or NZ_CP042582_1_289610_288066 or NZ_CP042582_1_3287269_3285674 or NZ_CP042582_1_4995552_4996958 or NZ_CP042582_1_5306979_5308640 or NZ_CP042582_1_5761636_5760167 | -
rxn05325_c0: Octanoyl-[acyl-carrier protein]:malonyl-CoA C-acyltransferase(decarboxylating, oxoacyl- and enoyl-reducing) | H+ + NADH + (2E)-Octenoyl-[acp] → NAD + Octanoyl-ACP | cytosol | 2.3.1.86 | NZ_CP042582_1_1697096_1695576 or NZ_CP042582_1_1995473_1993839 or NZ_CP042582_1_2421667_2423262 or NZ_CP042582_1_289610_288066 or NZ_CP042582_1_3287269_3285674 or NZ_CP042582_1_4193535_4194311 or NZ_CP042582_1_4995552_4996958 or NZ_CP042582_1_5306979_5308640 or NZ_CP042582_1_5761636_5760167 or NZ_CP042582_1_972884_972138 | -
rxn05343_c0: Octanoyl-[acyl-carrier protein]:malonyl-[acyl-carrier-protein] C-acyltransferase (decarboxylating) | H+ + Octanoyl-ACP + Malonyl-acyl-carrierprotein- → CO2 + 3-oxodecanoyl-acp + ACP | cytosol | 2.3.1.179, 2.3.1.41 | NZ_CP042582_1_1431683_1432903 or NZ_CP042582_1_1697096_1695576 or NZ_CP042582_1_1912741_1911539 or NZ_CP042582_1_1995473_1993839 or NZ_CP042582_1_2421667_2423262 or NZ_CP042582_1_289610_288066 or NZ_CP042582_1_3019365_3018400 or NZ_CP042582_1_3287269_3285674 or NZ_CP042582_1_3325721_3324504 or NZ_CP042582_1_3498466_3497210 or NZ_CP042582_1_4995552_4996958 or NZ_CP042582_1_5306979_5308640 or NZ_CP042582_1_5761636_5760167 | -
rxn05338_c0: (3R)-3-Hydroxydecanoyl-[acyl-carrier-protein]:NADP+ oxidoreductase | H+ + NADPH + 3-oxodecanoyl-acp → NADP + (R)-3-Hydroxydecanoyl-[acyl-carrier protein] | cytosol | 2.3.1.86 | NZ_CP042582_1_1697096_1695576 or NZ_CP042582_1_1995473_1993839 or NZ_CP042582_1_2421667_2423262 or NZ_CP042582_1_289610_288066 or NZ_CP042582_1_3287269_3285674 or NZ_CP042582_1_3499693_3498959 or NZ_CP042582_1_4995552_4996958 or NZ_CP042582_1_5306979_5308640 or NZ_CP042582_1_5761636_5760167 | -
rxn05333_c0: (3R)-3-Hydroxybutanoyl-[acyl-carrier-protein] hydro-lyase | (R)-3-Hydroxydecanoyl-[acyl-carrier protein] ⇌ H2O + (2E)-Decenoyl-[acp] | cytosol | 2.3.1.86 | NZ_CP042582_1_1697096_1695576 or NZ_CP042582_1_1995473_1993839 or NZ_CP042582_1_2421667_2423262 or NZ_CP042582_1_289610_288066 or NZ_CP042582_1_3287269_3285674 or NZ_CP042582_1_4995552_4996958 or NZ_CP042582_1_5306979_5308640 or NZ_CP042582_1_5761636_5760167 | -
rxn05327_c0: Decanoyl-[acyl-carrier protein]:malonyl-CoA C-acyltransferase(decarboxylating, oxoacyl- and enoyl-reducing) | H+ + NADH + (2E)-Decenoyl-[acp] → NAD + Decanoyl-ACP | cytosol | 2.3.1.86 | NZ_CP042582_1_1697096_1695576 or NZ_CP042582_1_1995473_1993839 or NZ_CP042582_1_2421667_2423262 or NZ_CP042582_1_289610_288066 or NZ_CP042582_1_3287269_3285674 or NZ_CP042582_1_4193535_4194311 or NZ_CP042582_1_4995552_4996958 or NZ_CP042582_1_5306979_5308640 or NZ_CP042582_1_5761636_5760167 or NZ_CP042582_1_972884_972138 | -
rxn05348_c0: Decanoyl-[acyl-carrier protein]:malonyl-[acyl-carrier-protein] C-acyltransferase (decarboxylating) | H+ + Decanoyl-ACP + Malonyl-acyl-carrierprotein- → CO2 + 3-oxododecanoyl-acp + ACP | cytosol | 2.3.1.179, 2.3.1.41 | NZ_CP042582_1_1431683_1432903 or NZ_CP042582_1_1697096_1695576 or NZ_CP042582_1_1912741_1911539 or NZ_CP042582_1_1995473_1993839 or NZ_CP042582_1_2421667_2423262 or NZ_CP042582_1_289610_288066 or NZ_CP042582_1_3019365_3018400 or NZ_CP042582_1_3287269_3285674 or NZ_CP042582_1_3325721_3324504 or NZ_CP042582_1_3498466_3497210 or NZ_CP042582_1_4995552_4996958 or NZ_CP042582_1_5306979_5308640 or NZ_CP042582_1_5761636_5760167 | -
rxn05340_c0: (3R)-3-Hydroxydodecanoyl-[acyl-carrier-protein]:NADP+ oxidoreductase | NADP + D-3-Hydroxydodecanoyl-[acp] ⇌ H+ + NADPH + 3-oxododecanoyl-acp | cytosol | 2.3.1.86 | NZ_CP042582_1_1697096_1695576 or NZ_CP042582_1_1995473_1993839 or NZ_CP042582_1_2421667_2423262 or NZ_CP042582_1_289610_288066 or NZ_CP042582_1_3287269_3285674 or NZ_CP042582_1_3499693_3498959 or NZ_CP042582_1_4995552_4996958 or NZ_CP042582_1_5306979_5308640 or NZ_CP042582_1_5761636_5760167 | -
rxn08433_c0: fatty-acyl-ACP hydrolase | H2O + Decanoyl-ACP → H+ + ACP + Decanoate | cytosol | 3.1.2.14 | - | -
rxn05356_c0: Decanoyl-[acyl-carrier protein]:malonyl-CoA C-acyltransferase(decarboxylating, oxoacyl- and enoyl-reducing and thioester-hydrolysing) | H+ + NADPH + (2E)-Decenoyl-[acp] → NADP + Decanoyl-ACP | cytosol | 2.3.1.86, 2.3.1.85 | NZ_CP042582_1_1697096_1695576 or NZ_CP042582_1_1995473_1993839 or NZ_CP042582_1_2421667_2423262 or NZ_CP042582_1_289610_288066 or NZ_CP042582_1_3287269_3285674 or NZ_CP042582_1_4193535_4194311 or NZ_CP042582_1_4995552_4996958 or NZ_CP042582_1_5306979_5308640 or NZ_CP042582_1_5761636_5760167 | -
rxn08438_c0: fatty-acyl-ACP hydrolase | H2O + Octanoyl-ACP → H+ + ACP + octanoate | cytosol | 3.1.2.14 | - | -
rxn05352_c0: Octanoyl-[acyl-carrier protein]:malonyl-CoA C-acyltransferase(decarboxylating, oxoacyl- and enoyl-reducing and thioester-hydrolysing) | H+ + NADPH + (2E)-Octenoyl-[acp] → NADP + Octanoyl-ACP | cytosol | 2.3.1.86, 2.3.1.85 | NZ_CP042582_1_1697096_1695576 or NZ_CP042582_1_1995473_1993839 or NZ_CP042582_1_2421667_2423262 or NZ_CP042582_1_289610_288066 or NZ_CP042582_1_3287269_3285674 or NZ_CP042582_1_4193535_4194311 or NZ_CP042582_1_4995552_4996958 or NZ_CP042582_1_5306979_5308640 or NZ_CP042582_1_5761636_5760167 | -
rxn05335_c0: (3R)-3-Hydroxypalmitoyl-[acyl-carrier-protein] hydro-lyase | HMA ⇌ H2O + (2E)-Tetradecenoyl-[acp] | cytosol | 2.3.1.86 | NZ_CP042582_1_1697096_1695576 or NZ_CP042582_1_1995473_1993839 or NZ_CP042582_1_2421667_2423262 or NZ_CP042582_1_289610_288066 or NZ_CP042582_1_3287269_3285674 or NZ_CP042582_1_4995552_4996958 or NZ_CP042582_1_5306979_5308640 or NZ_CP042582_1_5761636_5760167 | -
rxn05323_c0: Tetradecanoyl-[acyl-carrier protein]:malonyl-CoA C-acyltransferase(decarboxylating, oxoacyl- and enoyl-reducing) | H+ + NADH + (2E)-Tetradecenoyl-[acp] → NAD + Myristoyl-ACP | cytosol | 2.3.1.86 | NZ_CP042582_1_1697096_1695576 or NZ_CP042582_1_1995473_1993839 or NZ_CP042582_1_2421667_2423262 or NZ_CP042582_1_289610_288066 or NZ_CP042582_1_3287269_3285674 or NZ_CP042582_1_4193535_4194311 or NZ_CP042582_1_4995552_4996958 or NZ_CP042582_1_5306979_5308640 or NZ_CP042582_1_5761636_5760167 or NZ_CP042582_1_972884_972138 | -
rxn05344_c0: Tetradecanoyl-[acyl-carrier protein]:malonyl-[acyl-carrier-protein] C-acyltransferase (decarboxylating) | H+ + Myristoyl-ACP + Malonyl-acyl-carrierprotein- → CO2 + 3-oxohexadecanoyl-acp + ACP | cytosol | 2.3.1.179, 2.3.1.41 | NZ_CP042582_1_1431683_1432903 or NZ_CP042582_1_1697096_1695576 or NZ_CP042582_1_1912741_1911539 or NZ_CP042582_1_1995473_1993839 or NZ_CP042582_1_2421667_2423262 or NZ_CP042582_1_289610_288066 or NZ_CP042582_1_3019365_3018400 or NZ_CP042582_1_3287269_3285674 or NZ_CP042582_1_3325721_3324504 or NZ_CP042582_1_3498466_3497210 or NZ_CP042582_1_4995552_4996958 or NZ_CP042582_1_5306979_5308640 or NZ_CP042582_1_5761636_5760167 | -
rxn05336_c0: (3R)-3-Hydroxypalmitoyl-[acyl-carrier-protein]:NADP+ oxidoreductase | NADP + R-3-hydroxypalmitoyl-acyl-carrierprotein- ⇌ H+ + NADPH + 3-oxohexadecanoyl-acp | cytosol | 2.3.1.86 | NZ_CP042582_1_1697096_1695576 or NZ_CP042582_1_1995473_1993839 or NZ_CP042582_1_2421667_2423262 or NZ_CP042582_1_289610_288066 or NZ_CP042582_1_3287269_3285674 or NZ_CP042582_1_3499693_3498959 or NZ_CP042582_1_4995552_4996958 or NZ_CP042582_1_5306979_5308640 or NZ_CP042582_1_5761636_5760167 | -
rxn08434_c0: fatty-acyl-ACP hydrolase | H2O + Myristoyl-ACP → H+ + ACP + Myristic acid | cytosol | 3.1.2.14 | - | -
rxn05351_c0: Tetradecanoyl-[acyl-carrier protein]:malonyl-CoA C-acyltransferase(decarboxylating, oxoacyl- and enoyl-reducing and thioester-hydrolysing) | H+ + NADPH + (2E)-Tetradecenoyl-[acp] → NADP + Myristoyl-ACP | cytosol | 2.3.1.86, 2.3.1.85 | NZ_CP042582_1_1697096_1695576 or NZ_CP042582_1_1995473_1993839 or NZ_CP042582_1_2421667_2423262 or NZ_CP042582_1_289610_288066 or NZ_CP042582_1_3287269_3285674 or NZ_CP042582_1_4193535_4194311 or NZ_CP042582_1_4995552_4996958 or NZ_CP042582_1_5306979_5308640 or NZ_CP042582_1_5761636_5760167 | -
rxn05339_c0: (3R)-3-Hydroxybutanoyl-[acyl-carrier protein]:NADP+ oxidoreductase | NADP + (R)-3-Hydroxybutanoyl-[acyl-carrier protein] ⇌ H+ + NADPH + Acetoacetyl-ACP | cytosol | 2.3.1.86 | NZ_CP042582_1_1697096_1695576 or NZ_CP042582_1_1995473_1993839 or NZ_CP042582_1_2421667_2423262 or NZ_CP042582_1_289610_288066 or NZ_CP042582_1_3287269_3285674 or NZ_CP042582_1_3499693_3498959 or NZ_CP042582_1_4995552_4996958 or NZ_CP042582_1_5306979_5308640 or NZ_CP042582_1_5761636_5760167 | -
rxn05347_c0: Acyl-[acyl-carrier-protein]:malonyl-[acyl-carrier-protein] C-acyltransferase (decarboxylating) | H+ + Malonyl-acyl-carrierprotein- + Acetyl-ACP → CO2 + Acetoacetyl-ACP + ACP | cytosol | 2.3.1.179, 2.3.1.41 | NZ_CP042582_1_1431683_1432903 or NZ_CP042582_1_1697096_1695576 or NZ_CP042582_1_1912741_1911539 or NZ_CP042582_1_1995473_1993839 or NZ_CP042582_1_2421667_2423262 or NZ_CP042582_1_289610_288066 or NZ_CP042582_1_3019365_3018400 or NZ_CP042582_1_3287269_3285674 or NZ_CP042582_1_3325721_3324504 or NZ_CP042582_1_3498466_3497210 or NZ_CP042582_1_4995552_4996958 or NZ_CP042582_1_5306979_5308640 or NZ_CP042582_1_5761636_5760167 | -
rxn05355_c0: Dodecanoyl-[acyl-carrier protein]: malonyl-CoA C-acyltransferase(decarboxylating, oxoacyl- and enoyl-reducing and thioester-hydrolysing) | H+ + NADPH + (2E)-Dodecenoyl-[acp] → NADP + Dodecanoyl-ACP | cytosol | 2.3.1.86, 2.3.1.85 | NZ_CP042582_1_1697096_1695576 or NZ_CP042582_1_1995473_1993839 or NZ_CP042582_1_2421667_2423262 or NZ_CP042582_1_289610_288066 or NZ_CP042582_1_3287269_3285674 or NZ_CP042582_1_4193535_4194311 or NZ_CP042582_1_4995552_4996958 or NZ_CP042582_1_5306979_5308640 or NZ_CP042582_1_5761636_5760167 | -
rxn05994_c0: acyl-[acyl-carrier-protein]:NAD+ oxidoreductase | H+ + NADH + trans-2,3-Dehydroacyl-[acyl-carrier protein] → NAD + Acyl-[acyl-carrier protein] | cytosol | 1.3.1.9 | NZ_CP042582_1_4193535_4194311 or NZ_CP042582_1_972884_972138 | -
rxn05995_c0: Acyl-[acyl-carrier protein]:NADP+ oxidoreductase (A-specific) | H+ + NADPH + trans-2,3-Dehydroacyl-[acyl-carrier protein] → NADP + Acyl-[acyl-carrier protein] | cytosol | 1.3.1.39, 1.3.1.10 | NZ_CP042582_1_4193535_4194311 | -
rxn06698_c0: (3R)-3-Hydroxypalmitoyl-[acyl-carrier protein] hydro-lyase | R-3-hydroxypalmitoyl-acyl-carrierprotein- ⇌ H2O + 2-Hexadecenoyl-[acyl-carrier protein] | cytosol | 4.2.1.59, 4.2.1.58, 4.2.1.60, 4.2.1.61 | - | -
rxn07579_c0: rxn07579 | H+ + NADH + (2E)-Octadecenoyl-[acp] → NAD + Stearoyl-[acyl-carrier protein] | cytosol | 1.3.1.9 | NZ_CP042582_1_4193535_4194311 or NZ_CP042582_1_972884_972138 | -
rxn34724_c0: RXN-9548 | H2O + Stearoyl-[acyl-carrier protein] → H+ + ACP + ocdca | cytosol | 3.1.2.14 | - | -
rxn07987_c0: 3-oxoacyl-[acyl-carrier-protein] reductase (n-C12:1) | H+ + NADPH + 3-oxo-cis-dodec-5-enoyl-[acyl-carrier protein] ⇌ NADP + (R)-3-hydroxy-cis-dodec-5-enoyl-[acyl-carrier protein] | cytosol | 1.1.1.100 | NZ_CP042582_1_3499693_3498959 | -
rxn07976_c0: 3-hydroxyacyl-[acyl-carrier-protein] dehydratase (n-C12:1) | (R)-3-hydroxy-cis-dodec-5-enoyl-[acyl-carrier protein] → H2O + trans-3-cis-5-dodecenoyl-[acyl-carrier protein] | cytosol | 4.2.1.59, 4.2.1.58, 4.2.1.60, 4.2.1.61 | - | -
rxn08386_c0: enoyl-[acyl-carrier-protein] reductase (NADH) (n-C12:1) | H+ + NADH + trans-3-cis-5-dodecenoyl-[acyl-carrier protein] ⇌ NAD + cis-dodec-5-enoyl-[acyl-carrier protein] | cytosol | 1.3.1.9 | NZ_CP042582_1_4193535_4194311 or NZ_CP042582_1_972884_972138 | -
rxn08387_c0: enoyl-[acyl-carrier-protein] reductase (NADPH) (n-C12:1) | H+ + NADPH + trans-3-cis-5-dodecenoyl-[acyl-carrier protein] ⇌ NADP + cis-dodec-5-enoyl-[acyl-carrier protein] | cytosol | 1.3.1.39, 1.3.1.10 | NZ_CP042582_1_4193535_4194311 | -
rxn07989_c0: 3-oxoacyl-[acyl-carrier-protein] reductase (n-C14:1) | H+ + NADPH + 3-oxo-cis-myristol-7-eoyl-[acyl-carrier protein] ⇌ NADP + (R)-3-hydroxy-cis-myristol-7-eoyl-[acyl-carrier protein] | cytosol | 1.1.1.100 | NZ_CP042582_1_3499693_3498959 | -
rxn07977_c0: 3-hydroxyacyl-[acyl-carrier-protein] dehydratase (n-C14:1) | (R)-3-hydroxy-cis-myristol-7-eoyl-[acyl-carrier protein] → H2O + trans-3-cis-7-myristoleoyl-[acyl-carrier protein] | cytosol | 4.2.1.59, 4.2.1.58, 4.2.1.60, 4.2.1.61 | - | -
rxn08390_c0: enoyl-[acyl-carrier-protein] reductase (NADH) (n-C14:1) | H+ + NADH + trans-3-cis-7-myristoleoyl-[acyl-carrier protein] ⇌ NAD + Tetradecenoyl-ACP | cytosol | 1.3.1.9 | NZ_CP042582_1_4193535_4194311 or NZ_CP042582_1_972884_972138 | -
rxn08391_c0: enoyl-[acyl-carrier-protein] reductase (NADPH) (n-C14:1) | H+ + NADPH + trans-3-cis-7-myristoleoyl-[acyl-carrier protein] ⇌ NADP + Tetradecenoyl-ACP | cytosol | 1.3.1.39, 1.3.1.10 | NZ_CP042582_1_4193535_4194311 | -
rxn07991_c0: 3-oxoacyl-[acyl-carrier-protein] reductase (n-C16:1) | H+ + NADPH + 3-oxo-cis-palm-9-eoyl-[acyl-carrier protein] ⇌ NADP + (R)-3-hydroxy-cis-palm-9-eoyl-[acyl-carrier protein] | cytosol | 1.1.1.100 | NZ_CP042582_1_3499693_3498959 | -
rxn07978_c0: 3-hydroxyacyl-[acyl-carrier-protein] dehydratase (n-C16:1) | (R)-3-hydroxy-cis-palm-9-eoyl-[acyl-carrier protein] → H2O + trans-3-cis-9-palmitoleoyl-[acyl-carrier protein] | cytosol | 4.2.1.59, 4.2.1.58, 4.2.1.60, 4.2.1.61 | - | -
rxn08394_c0: enoyl-[acyl-carrier-protein] reductase (NADH) (n-C16:1) | H+ + NADH + trans-3-cis-9-palmitoleoyl-[acyl-carrier protein] ⇌ NAD + Hexadecenoyl-ACP | cytosol | 1.3.1.9 | NZ_CP042582_1_4193535_4194311 or NZ_CP042582_1_972884_972138 | -
rxn08395_c0: enoyl-[acyl-carrier-protein] reductase (NADPH) (n-C16:1) | H+ + NADPH + trans-3-cis-9-palmitoleoyl-[acyl-carrier protein] ⇌ NADP + Hexadecenoyl-ACP | cytosol | 1.3.1.39, 1.3.1.10 | NZ_CP042582_1_4193535_4194311 | -
rxn07992_c0: 3-oxoacyl-[acyl-carrier-protein] reductase (n-C18:0) | H+ + NADPH + 3-Oxooctadecanoyl-[acyl-carrier protein] ⇌ NADP + R-3-Hydroxyoctadecanoyl-acyl-carrierprotein- | cytosol | 1.1.1.100 | NZ_CP042582_1_3499693_3498959 | -
rxn07979_c0: 3-hydroxyacyl-[acyl-carrier-protein] dehydratase (n-C18:0) | R-3-Hydroxyoctadecanoyl-acyl-carrierprotein- → H2O + trans-octadec-2-enoyl-[acyl-carrier protein] | cytosol | 4.2.1.59, 4.2.1.58, 4.2.1.60, 4.2.1.61 | - | -
rxn07993_c0: 3-oxoacyl-[acyl-carrier-protein] reductase (n-C18:1) | H+ + NADPH + 3-oxo-cis-vacc-11-enoyl-[acyl-carrier protein] ⇌ NADP + (R)-3-hydroxy-cis-vacc-11-enoyl-[acyl-carrier protein] | cytosol | 1.1.1.100 | NZ_CP042582_1_3499693_3498959 | -
rxn07980_c0: 3-hydroxyacyl-[acyl-carrier-protein] dehydratase (n-C18:1) | (R)-3-hydroxy-cis-vacc-11-enoyl-[acyl-carrier protein] → H2O + trans-3-cis-11-vacceoyl-[acyl-carrier protein] | cytosol | 4.2.1.59, 4.2.1.58, 4.2.1.60, 4.2.1.61 | - | -
rxn08398_c0: enoyl-[acyl-carrier-protein] reductase (NADH) (n-C18:1) | H+ + NADH + trans-3-cis-11-vacceoyl-[acyl-carrier protein] ⇌ NAD + Octadecenoyl-ACP | cytosol | 1.3.1.9 | NZ_CP042582_1_4193535_4194311 or NZ_CP042582_1_972884_972138 | -
rxn08399_c0: enoyl-[acyl-carrier-protein] reductase (NADPH) (n-C18:1) | H+ + NADPH + trans-3-cis-11-vacceoyl-[acyl-carrier protein] ⇌ NADP + Octadecenoyl-ACP | cytosol | 1.3.1.39, 1.3.1.10 | NZ_CP042582_1_4193535_4194311 | -
rxn09456_c0: fatty-acyl-ACP hydrolase | H2O + Octadecanoyl-ACP → H+ + ACP + ocdca | cytosol | 3.1.2.14 | - | -